Transferases: transferring phosphorus-containing groups (EC 2.7) in the metabolic network seed_Opt208964_1 of Pseudomonas aeruginosa (strain ATCC 15692 / DSM 22644 / CIP 104116 / JCM 14847 / LMG 12228 / 1C / PRS 101 / PAO1)

- ATP:L-glutamate 5-phosphotransferase (rxn00179): ADP + L-glutamyl 5-phosphate <=> ATP + L-glutamate [cytoplasm]. Genes: peg.4565. EC 2.7.2.11
- ATP:(R)-glycerate 3-phosphotransferase (rxn01102): ADP + H(+) + (2R)-3-phosphoglycerate <=> (R)-glycerate + ATP [cytoplasm]. Genes: peg.1053 or peg.1500. EC 2.7.1.31
- ATP:L-homoserine O-phosphotransferase (rxn01300): ADP + O-phospho-L-homoserine + H(+) <=> ATP + L-homoserine [cytoplasm]. Genes: peg.5492. EC 2.7.1.39
- ATP:NAD+ 2'-phosphotransferase (rxn00077): ADP + NADP(+) + H(+) <=> NAD(+) + ATP [cytoplasm]. Genes: peg.3088. EC 2.7.1.23
- NAD kinase (dTTP) (rxn10060): NAD(+) + dTTP <=> NADP(+) + dTDP + H(+) [cytoplasm]. Genes: peg.3088. EC 2.7.1.23
- ATP:dTDP phosphotransferase (rxn01512): ADP + dTTP <=> ATP + dTDP [cytoplasm]. Genes: peg.3806. EC 2.7.4.6
- ATP:dUDP phosphotransferase (rxn01678): ADP + dUTP <=> ATP + dUDP [cytoplasm]. Genes: peg.3806. EC 2.7.4.6
- ATP:dCDP phosphotransferase (rxn01673): ADP + dCTP <=> ATP + dCDP [cytoplasm]. Genes: peg.3806. EC 2.7.4.6
- ATP:dADP phosphotransferase (rxn00839): ADP + dATP <=> ATP + dADP [cytoplasm]. Genes: peg.3806. EC 2.7.4.6
- ATP:4-amino-2-methyl-5-phosphomethylpyrimidine phosphotransferase (rxn03108): 4-amino-2-methyl-5-(diphosphooxymethyl)pyrimidine + ADP <=> 4-amino-2-methyl-5-(phosphooxymethyl)pyrimidine + ATP [cytoplasm]. Genes: peg.3974. EC 2.7.4.7
- ATP:pantothenate 4'-phosphotransferase (rxn12510): ADP + H(+) + (R)-4'-phosphopantothenate <=> ATP + (R)-pantothenate [cytoplasm]. Genes: peg.4279. EC 2.7.1.33
- ATP:pyruvate,water phosphotransferase (rxn00147): ATP + pyruvate + H2O => AMP + 2 H(+) + phosphoenolpyruvate + phosphate [cytoplasm]. Genes: peg.1771. EC 2.7.9.2
- ATP:pyridoxal 5'-phosphotransferase (rxn01807): ADP + H(+) + pyridoxamine 5'-phosphate <=> ATP + pyridoxamine [cytoplasm]. Genes: peg.5513. EC 2.7.1.35
- ATP:pyridoxal 5'-phosphotransferase (rxn00124): ADP + pyridoxal 5'-phosphate + H(+) <=> ATP + pyridoxal [cytoplasm]. Genes: peg.5513. EC 2.7.1.35
- ATP:pyridoxine 5'-phosphotransferase (rxn01396): ADP + H(+) + pyridoxine 5'-phosphate <=> ATP + pyridoxine [cytoplasm]. Genes: peg.5513. EC 2.7.1.35
- ATP:pyruvate 2-O-phosphotransferase (rxn00148): ADP + H(+) + phosphoenolpyruvate <=> ATP + pyruvate [cytoplasm]. Genes: peg.1499 or peg.4329. EC 2.7.1.40
- ATP:shikimate 3-phosphotransferase (rxn01739): ADP + 3-phosphoshikimate + H(+) <=> ATP + shikimate [cytoplasm]. Genes: peg.5036. EC 2.7.1.71
- ATP:2,3,2',3'-tetrakis(3-hydroxytetradecanoyl)-D-glucosaminyl-beta-D-1,6-glucosaminyl-alpha-phosphate 4-O'-phosphotransferase (rxn03181): ADP + H(+) + lipid IVA (E. coli) <=> ATP + lipid A disaccharide (E. coli) [cytoplasm]. Genes: peg.2981. EC 2.7.1.130
- ATP:thiamin-phosphate phosphotransferase (rxn00438): ADP + thiamine diphosphate <=> ATP + thiamine phosphate [cytoplasm]. Genes: peg.4050. EC 2.7.4.16
- ATP:dUMP phosphotransferase (rxn01517): ADP + dUDP <=> ATP + dUMP [cytoplasm]. Genes: peg.3654. EC 2.7.4.9
- ATP:D-fructose 6-phosphotransferase (rxn00547): beta-D-fructose 6-phosphate + ADP + H(+) <=> D-fructose + ATP [cytoplasm]. Genes: peg.2344. EC 2.7.1.1, 2.7.1.4
- ATP:beta-D-glucose 6-phosphotransferase (rxn01169): beta-D-glucose 6-phosphate + ADP + H(+) <=> beta-D-glucose + ATP [cytoplasm]. Genes: peg.3193. EC 2.7.1.2
- diacylglycerol kinase (n-C14:0) (rxn08295): ADP + 1,2-ditetradecanoyl-sn-glycerol 3-phosphate <=> ATP + 1,2 ditetradecanoylglycerol [cytoplasm]. Genes: peg.3603. EC 2.7.1.107
- diacylglycerol kinase (n-C16:0) (rxn08297): ADP + 1,2-dihexadecanoyl-sn-glycerol 3-phosphate <=> ATP + 1,2-dihexadecanoyl-sn-glycerol [cytoplasm]. Genes: peg.3603. EC 2.7.1.107
- diacylglycerol kinase (n-C18:0) (rxn08299): ADP + 1,2-dioctadecanoyl-sn-glycerol 3-phosphate <=> ATP + 1,2-dioctadecanoylglycerol [cytoplasm]. Genes: peg.3603. EC 2.7.1.107
- Phosphatidylglycerol synthase (n-C14:0) (rxn09109): CMP + Phosphatidylglycerophosphate (ditetradecanoyl, n-C14:0) <=> sn-glycerol 3-phosphate + CDP-1,2-ditetradecanoylglycerol [cytoplasm]. Genes: peg.2584. EC 2.7.8.5
- Phosphatidylglycerol synthase (n-C14:1) (rxn09110): CMP + Phosphatidylglycerophosphate (ditetradec-7-enoyl, n-C14:1) <=> sn-glycerol 3-phosphate + CDP-1,2-ditetradec-7-enoylglycerol [cytoplasm]. Genes: peg.2584. EC 2.7.8.5
- Phosphatidylglycerol synthase (n-C18:1) (rxn09114): CMP + Phosphatidylglycerophosphate (dioctadec-11-enoyl, n-C18:1) <=> sn-glycerol 3-phosphate + CDP-1,2-dioctadec-11-enoylglycerol [cytoplasm]. Genes: peg.2584. EC 2.7.8.5
- Phosphatidylserine syntase (n-C12:0) (rxn09205): CDP-1,2-didodecanoylglycerol + L-serine => CMP + phosphatidylserine didodecanoyl [cytoplasm]. Genes: peg.4691. EC 2.7.8.8
- Phosphatidylserine syntase (n-C14:0) (rxn09206): CDP-1,2-ditetradecanoylglycerol + L-serine => CMP + phosphatidylserine ditetradecanoyl [cytoplasm]. Genes: peg.4691. EC 2.7.8.8
- Phosphatidylserine syntase (n-C14:1) (rxn09207): CDP-1,2-ditetradec-7-enoylglycerol + L-serine => CMP + phosphatidylserine ditetradec-7-enoyl [cytoplasm]. Genes: peg.4691. EC 2.7.8.8
- Phosphatidylserine syntase (n-C16:1) (rxn09209): CDP-1,2-dihexadec-9-enoylglycerol + L-serine => CMP + phosphatidylserine dihexadec-9-enoyl [cytoplasm]. Genes: peg.4691. EC 2.7.8.8
- Phosphatidylserine syntase (n-C18:1) (rxn09211): CDP-1,2-dioctadec-11-enoylglycerol + L-serine => CMP + phosphatidylserine dioctadec-11-enoyl [cytoplasm]. Genes: peg.4691. EC 2.7.8.8
- isoheptadecanoyl-phosphatidate cytidylyltransferase (rxn10220): CTP + 1,2-diisoheptadecanoyl-sn-glycerol 3-phosphate <=> diphosphate + CDP-1,2-diisoheptadecanoylglycerol [cytoplasm]. Genes: peg.3651. EC 2.7.7.41
- anteisoheptadecanoyl-phosphatidate cytidylyltransferase (rxn10221): CTP + 1,2-dianteisoheptadecanoyl-sn-glycerol 3-phosphate <=> diphosphate + CDP-1,2-dianteisoheptadecanoylglycerol [cytoplasm]. Genes: peg.3651. EC 2.7.7.41
- isotetradecanoyl-phosphatidate cytidylyltransferase (rxn10222): CTP + 1,2-diisotetradecanoyl-sn-glycerol 3-phosphate <=> diphosphate + CDP-1,2-diisotetradecanoylglycerol [cytoplasm]. Genes: peg.3651. EC 2.7.7.41
- isopentadecanoyl-phosphatidate cytidylyltransferase (rxn10223): CTP + 1,2-diisopentadecanoyl-sn-glycerol 3-phosphate <=> diphosphate + CDP-1,2-diisopentadecanoylglycerol [cytoplasm]. Genes: peg.3651. EC 2.7.7.41
- anteisopentadecanoyl-phosphatidate cytidylyltransferase (rxn10224): CTP + 1,2-dianteisopentadecanoyl-sn-glycerol 3-phosphate <=> diphosphate + CDP-1,2-dianteisopentadecanoylglycerol [cytoplasm]. Genes: peg.3651. EC 2.7.7.41
- isohexadecanoyl-phosphatidate cytidylyltransferase (rxn10225): CTP + 1,2-diisohexadecanoyl-sn-glycerol 3-phosphate <=> diphosphate + CDP-1,2-diisohexadecanoylglycerol [cytoplasm]. Genes: peg.3651. EC 2.7.7.41
- isoheptadecanoyl-CDPdiacylglycerol-serine O-phosphatidyltransferase (rxn10226): L-serine + CDP-1,2-diisoheptadecanoylglycerol => CMP + Diisoheptadecanoylphosphatidylserine [cytoplasm]. Genes: peg.4691. EC 2.7.8.8
- anteisoheptadecanoyl-CDPdiacylglycerol-serine O-phosphatidyltransferase (rxn10227): L-serine + CDP-1,2-dianteisoheptadecanoylglycerol => CMP + Dianteisoheptadecanoylphosphatidylserine [cytoplasm]. Genes: peg.4691. EC 2.7.8.8
- isotetradecanoyl-CDPdiacylglycerol-serine O-phosphatidyltransferase (rxn10228): L-serine + CDP-1,2-diisotetradecanoylglycerol => CMP + Diisotetradecanoylphosphatidylserine [cytoplasm]. Genes: peg.4691. EC 2.7.8.8
- isopentadecanoyl-CDPdiacylglycerol-serine O-phosphatidyltransferase (rxn10229): L-serine + CDP-1,2-diisopentadecanoylglycerol => CMP + Diisopentadecanoylphosphatidylserine [cytoplasm]. Genes: peg.4691. EC 2.7.8.8
- anteisopentadecanoyl-CDPdiacylglycerol-serine O-phosphatidyltransferase (rxn10230): L-serine + CDP-1,2-dianteisopentadecanoylglycerol => CMP + Dianteisopentadecanoylphosphatidylserine [cytoplasm]. Genes: peg.4691. EC 2.7.8.8
- isohexadecanoyl-CDPdiacylglycerol-serine O-phosphatidyltransferase (rxn10231): L-serine + CDP-1,2-diisohexadecanoylglycerol => CMP + Diisohexadecanoylphosphatidylserine [cytoplasm]. Genes: peg.4691. EC 2.7.8.8
- isoheptadecanoyl-Diacylglycerol kinase (rxn10253): ADP + 1,2-diisoheptadecanoyl-sn-glycerol 3-phosphate <=> ATP + 1,2-Diisoheptadecanoyl-sn-glycerol [cytoplasm]. Genes: peg.3603. EC 2.7.1.107
- anteisoheptadecanoyl-Diacylglycerol kinase (rxn10254): ADP + 1,2-dianteisoheptadecanoyl-sn-glycerol 3-phosphate <=> ATP + 1,2-Dianteisoheptadecanoyl-sn-glycerol [cytoplasm]. Genes: peg.3603. EC 2.7.1.107
- isotetradecanoyl-Diacylglycerol kinase (rxn10255): ADP + 1,2-diisotetradecanoyl-sn-glycerol 3-phosphate <=> ATP + 1,2-Diisotetradecanoyl-sn-glycerol [cytoplasm]. Genes: peg.3603. EC 2.7.1.107
- isopentadecanoyl-Diacylglycerol kinase (rxn10256): ADP + 1,2-diisopentadecanoyl-sn-glycerol 3-phosphate <=> ATP + 1,2-Diisopentadecanoyl-sn-glycerol [cytoplasm]. Genes: peg.3603. EC 2.7.1.107
- anteisopentadecanoyl-Diacylglycerol kinase (rxn10257): ADP + 1,2-dianteisopentadecanoyl-sn-glycerol 3-phosphate <=> ATP + 1,2-Dianteisopentadecanoyl-sn-glycerol [cytoplasm]. Genes: peg.3603. EC 2.7.1.107
- isohexadecanoyl-Diacylglycerol kinase (rxn10258): ADP + 1,2-diisohexadecanoyl-sn-glycerol 3-phosphate <=> ATP + 1,2-Diisohexadecanoyl-sn-glycerol [cytoplasm]. Genes: peg.3603. EC 2.7.1.107
- isoheptadecanoyl-CDPdiacylglycerol:sn-glycerol-3-phosphate 3-phosphatidyltransferase (rxn10259): CMP + Diisoheptadecanoylphosphatidylglycerophosphate <=> sn-glycerol 3-phosphate + CDP-1,2-diisoheptadecanoylglycerol [cytoplasm]. Genes: peg.2584. EC 2.7.8.5
- anteisoheptadecanoyl-CDPdiacylglycerol:sn-glycerol-3-phosphate 3-phosphatidyltransferase (rxn10260): CMP + Dianteisoheptadecanoylphosphatidylglycerophosphate <=> sn-glycerol 3-phosphate + CDP-1,2-dianteisoheptadecanoylglycerol [cytoplasm]. Genes: peg.2584. EC 2.7.8.5
- isotetradecanoyl-CDPdiacylglycerol:sn-glycerol-3-phosphate 3-phosphatidyltransferase (rxn10261): CMP + Diisotetradecanoylphosphatidylglycerophosphate <=> sn-glycerol 3-phosphate + CDP-1,2-diisotetradecanoylglycerol [cytoplasm]. Genes: peg.2584. EC 2.7.8.5
- isopentadecanoyl-CDPdiacylglycerol:sn-glycerol-3-phosphate 3-phosphatidyltransferase (rxn10262): CMP + Diisopentadecanoylphosphatidylglycerophosphate <=> sn-glycerol 3-phosphate + CDP-1,2-diisopentadecanoylglycerol [cytoplasm]. Genes: peg.2584. EC 2.7.8.5
- anteisopentadecanoyl-CDPdiacylglycerol:sn-glycerol-3-phosphate 3-phosphatidyltransferase (rxn10263): CMP + Dianteisopentadecanoylphosphatidylglycerophosphate <=> sn-glycerol 3-phosphate + CDP-1,2-dianteisopentadecanoylglycerol [cytoplasm]. Genes: peg.2584. EC 2.7.8.5
- isohexadecanoyl-CDPdiacylglycerol:sn-glycerol-3-phosphate 3-phosphatidyltransferase (rxn10264): CMP + Diisohexadecanoylphosphatidylglycerophosphate <=> sn-glycerol 3-phosphate + CDP-1,2-diisohexadecanoylglycerol [cytoplasm]. Genes: peg.2584. EC 2.7.8.5
- ATP:2-amino-4-hydroxy-6-hydroxymethyl-7,8-dihydropteridine 6'-pyrophosphotransferase (rxn02503): AMP + H(+) + (7,8-dihydropterin-6-yl)methyl diphosphate <=> ATP + 6-hydroxymethyl-7,8-dihydropterin [cytoplasm]. Genes: peg.4726. EC 2.7.6.3
- GDP:D-mannose-1-phosphate guanylyltransferase (rxn00640): GDP + alpha-D-mannose 1-phosphate + H(+) <=> GDP-alpha-D-mannose + phosphate [cytoplasm]. Genes: peg.3551. EC 2.7.7.22
- UDP-N-acetylmuramoyl-L-alanyl-gamma-D-glutamyl-meso-2,6-diaminopimeloyl-D-alanyl-D-alanine:undecaprenyl-phosphate phospho-N-acetylmuramoyl-pentapeptide-transferase (rxn03904): UMP + di-trans,octa-cis-undecaprenyl diphospho-N-acetyl-alpha-D-muramoyl-L-alanyl-D-glutamyl-meso-2,6-diaminopimeloyl-D-alanyl-D-alanine <=> all-trans-undecaprenyl phosphate + UDP-N-acetylmuramoyl-L-alanyl-D-glutamyl-6-carboxy-L-lysyl-D-alanyl- D-alanine [cytoplasm]. Genes: peg.4415. EC 2.7.8.13
- Phosphatidylglycerol synthase (n-C16:0) (rxn09111): CMP + Phosphatidylglycerophosphate dihexadecanoyl <=> sn-glycerol 3-phosphate + CDP-1,2-dihexadecanoylglycerol [cytoplasm]. Genes: peg.2584. EC 2.7.8.5
- Phosphatidylglycerol synthase (n-C16:1) (rxn09112): CMP + Phosphatidylglycerophosphate dihexadec-9-enoyl <=> sn-glycerol 3-phosphate + CDP-1,2-dihexadec-9-enoylglycerol [cytoplasm]. Genes: peg.2584. EC 2.7.8.5
- Phosphatidylglycerol synthase (n-C18:0) (rxn09113): CMP + Phosphatidylglycerophosphate dioctadecanoyl <=> 1,2-dioctadecanoyl-sn-glycero-3-cytidine 5'-diphosphate + sn-glycerol 3-phosphate [cytoplasm]. Genes: peg.2584. EC 2.7.8.5
- Phosphatidylserine syntase (n-C16:0) (rxn09208): CDP-1,2-dihexadecanoylglycerol + L-serine => CMP + phosphatidylserine dihexadecanoyl [cytoplasm]. Genes: peg.4691. EC 2.7.8.8
- Phosphatidylserine syntase (n-C18:0) (rxn09210): 1,2-dioctadecanoyl-sn-glycero-3-cytidine 5'-diphosphate + L-serine => CMP + phosphatidylserine dioctadecanoyl [cytoplasm]. Genes: peg.4691. EC 2.7.8.8
- UTP:N-acetyl-alpha-D-glucosamine-1-phosphate uridylyltransferase (rxn00293): UTP + N-acetyl-D-mannosamine 1-phosphate + H(+) <=> diphosphate + UDP-N-acetyl-alpha-D-glucosamine [cytoplasm]. Genes: peg.5549. EC 2.7.7.23
- UDPMurAc(oyl-L-Ala-D-gamma-Glu-L-Lys-D-Ala-D-Ala):undecaprenyl-phosphate phospho-N-acetylmuramoyl-pentapeptide-transferase (rxn03903): UMP + Mur2Ac(oyl-L-Ala-gamma-D-Glu-L-Lys-D-Ala-D-Ala)-di-trans,octa-cis-undecaprenyl diphosphate <=> all-trans-undecaprenyl phosphate + UDP-N-acetyl-alpha-D-muramoyl-L-alanyl-gamma-D-glutamyl-L-lysyl-D-alanyl-D-alanine [cytoplasm]. Genes: peg.4415. EC 2.7.8.13
- ATP:D-glycero-beta-D-manno-heptose 7-phosphate 1-phosphotransferase (rxn03918): ADP + D-glycero-beta-D-manno-heptose 1,7-bisphosphate + H(+) <=> ATP + D-glycero-beta-D-manno-heptose 7-phosphate [cytoplasm]. Genes: peg.4993. EC 2.7.1.167
- CoA:apo-[acyl-carrier-protein] pantetheinephosphotransferase (rxn06023): adenosine 3',5'-bisphosphate + ACP <=> CoA + Apoprotein [acyl carrier protein] [cytoplasm]. Genes: peg.1166. EC 2.7.8.7
- ATP:carbamate phosphotransferase (rxn00114): ADP + carbamoyl phosphate + 2 H(+) <=> ATP + CO2 + NH4(+) [cytoplasm]. Genes: peg.5170. EC 2.7.2.2
- ATP:4-(Cytidine 5'-diphospho)-2-C-methyl-D-erythritol 2-phosphotransferase (rxn03908): ADP + 4-CDP-2-C-methyl-D-erythritol 2-phosphate + H(+) <=> ATP + 4-CDP-2-C-methyl-D-erythritol [cytoplasm]. Genes: peg.4668. EC 2.7.1.148
- CTP: 2-C-Methyl-D-erythritol 4-phosphate cytidylyltransferase (rxn03907): CTP + H(+) + 2-C-methyl-D-erythritol 4-phosphate <=> diphosphate + 4-CDP-2-C-methyl-D-erythritol [cytoplasm]. Genes: peg.3633. EC 2.7.7.60
- CDP-diacylglycerol synthetase (n-C14:0) (rxn08307): CTP + 1,2-ditetradecanoyl-sn-glycerol 3-phosphate <=> diphosphate + CDP-1,2-ditetradecanoylglycerol [cytoplasm]. Genes: peg.3651. EC 2.7.7.41
- CDP-diacylglycerol synthetase (n-C14:1) (rxn08308): CTP + 1,2-ditetradec-7-enoyl-sn-glycerol 3-phosphate <=> diphosphate + CDP-1,2-ditetradec-7-enoylglycerol [cytoplasm]. Genes: peg.3651. EC 2.7.7.41
- CDP-diacylglycerol synthetase (n-C16:0) (rxn08309): CTP + 1,2-dihexadecanoyl-sn-glycerol 3-phosphate <=> diphosphate + CDP-1,2-dihexadecanoylglycerol [cytoplasm]. Genes: peg.3651. EC 2.7.7.41
- CDP-diacylglycerol synthetase (n-C16:1) (rxn08310): CTP + 1,2-dihexadec-9-enoyl-sn-glycerol 3-phosphate <=> diphosphate + CDP-1,2-dihexadec-9-enoylglycerol [cytoplasm]. Genes: peg.3651. EC 2.7.7.41
- CDP-diacylglycerol synthetase (n-C18:0) (rxn08311): CTP + 1,2-dioctadecanoyl-sn-glycerol 3-phosphate <=> diphosphate + 1,2-dioctadecanoyl-sn-glycero-3-cytidine 5'-diphosphate [cytoplasm]. Genes: peg.3651. EC 2.7.7.41
- CDP-diacylglycerol synthetase (n-C18:1) (rxn08312): CTP + 1,2-dioctadec-11-enoyl-sn-glycerol 3-phosphate <=> diphosphate + CDP-1,2-dioctadec-11-enoylglycerol [cytoplasm]. Genes: peg.3651. EC 2.7.7.41
- ATP:dGMP phosphotransferase (rxn01509): ADP + dGDP <=> ATP + dGMP [cytoplasm]. Genes: peg.5333 or peg.3373. EC 2.7.4.8
- ATP:GMP phosphotransferase (rxn00239): GMP + ATP <=> GDP + ADP [cytoplasm]. Genes: peg.5333 or peg.3373. EC 2.7.4.8
- Guanylate kinase (rxn09562): GMP + dATP <=> GDP + dADP [cytoplasm]. Genes: peg.5333 or peg.3373. EC 2.7.4.8
- ATP:GTP 3'-diphosphotransferase (rxn00303): GTP + ATP <=> AMP + guanosine 3'-diphosphate 5'-triphosphate [cytoplasm]. Genes: peg.5335. EC 2.7.6.5
- ATP:4-amino-5-hydroxymethyl-2-methylpyrimidine 5-phosphotransferase (rxn02484): 4-amino-2-methyl-5-(phosphooxymethyl)pyrimidine + ADP + H(+) <=> 4-amino-5-hydroxymethyl-2-methylpyrimidine + ATP [cytoplasm]. Genes: peg.3974. EC 2.7.1.49
- ATP:UDP phosphotransferase (rxn00117): UTP + ADP <=> UDP + ATP [cytoplasm]. Genes: peg.3806. EC 2.7.4.6
- ATP:CDP phosphotransferase (rxn00409): CDP + ATP <=> CTP + ADP [cytoplasm]. Genes: peg.3806. EC 2.7.4.6
- ATP:nicotinamide-nucleotide adenylyltransferase (rxn02155): deamido-NAD(+) + diphosphate <=> nicotinate beta-D-ribonucleotide + ATP + H(+) [cytoplasm]. Genes: peg.4005 or peg.4914. EC 2.7.7.18
- Phosphatidylglycerol synthase (n-C12:0) (rxn09108): CMP + Phosphatidylglycerophosphate (didodecanoyl, n-C12:0) <=> sn-glycerol 3-phosphate + CDP-1,2-didodecanoylglycerol [cytoplasm]. Genes: peg.2584. EC 2.7.8.5
- ATP:N-ribosylnicotinamide 5'-phosphotransferase (rxn01671): beta-nicotinamide D-riboside + ATP <=> ADP + H(+) + beta-nicotinamide D-ribonucleotide [cytoplasm]. Genes: peg.1957. EC 2.7.1.22
- ATP:sulfate adenylyltransferase (rxn00379): adenosine 5'-phosphosulfate + diphosphate <=> ATP + H(+) + sulfate [cytoplasm]. Genes: peg.4442 and peg.4443. EC 2.7.7.4
- ATP:UMP phosphotransferase (rxn00119): UDP + ADP <=> UMP + ATP [cytoplasm]. Genes: peg.3654. EC 2.7.4.22
- ITP:cytidine 5'-phosphotransferase (rxn00707): CMP + IDP + H(+) <=> ITP + cytidine [cytoplasm]. Genes: peg.3163. EC 2.7.1.48
- ATP:IDP phosphotransferase (rxn00515): ITP + ADP <=> IDP + ATP [cytoplasm]. Genes: peg.3806. EC 2.7.4.6
- ATP:D-ribose-5-phosphate diphosphotransferase (rxn00770): alpha-D-ribofuranose 5-phosphate + ATP <=> 5-phospho-alpha-D-ribose 1-diphosphate + AMP + 3 H(+) [cytoplasm]. Genes: peg.4669. EC 2.7.6.1
- Sulfate adenyltransferase (rxn09240): adenosine 5'-phosphosulfate + GDP + diphosphate + phosphate <=> GTP + ATP + sulfate + H2O [cytoplasm]. Genes: peg.4442 and peg.4443. EC 2.7.7.4
- ATP:adenylylsulfate 3'-phosphotransferase (rxn00361): adenosine 5'-phosphosulfate + ATP <=> 3'-phosphoadenylyl sulfate + ADP + H(+) [cytoplasm]. Genes: peg.1394 or peg.4442. EC 2.7.1.25
- ATP:pantetheine-4'-phosphate adenylyltransferase (rxn02175): 3'-dephospho-CoA + diphosphate <=> ATP + H(+) + (R)-4'-phosphopantetheine [cytoplasm]. Genes: peg.364. EC 2.7.7.3
- ATP:GDP phosphotransferase (rxn00237): GDP + ATP <=> GTP + ADP [cytoplasm]. Genes: peg.3806. EC 2.7.4.6
- ATP:CMP phosphotransferase (rxn00364): CDP + ADP <=> CMP + ATP [cytoplasm]. Genes: peg.3163. EC 2.7.4.25
- CDP-diacylglycerol synthetase (n-C12:0) (rxn08306): CTP + 1,2-didodecanoyl-sn-glycerol 3-phosphate <=> diphosphate + CDP-1,2-didodecanoylglycerol [cytoplasm]. Genes: peg.3651. EC 2.7.7.41
- ATP:dephospho-CoA 3'-phosphotransferase (rxn00100): 3'-dephospho-CoA + ATP => ADP + CoA + H(+) [cytoplasm]. Genes: peg.4529. EC 2.7.1.24
- ATP:3-phospho-D-glycerate 1-phosphotransferase (rxn01100): (2R)-3-phospho-glyceroyl phosphate + ADP <=> ATP + (2R)-3-phosphoglycerate [cytoplasm]. Genes: peg.553. EC 2.7.2.3
- ATP:glycerol 3-phosphotransferase (rxn00615): ADP + sn-glycerol 3-phosphate + H(+) <=> ATP + glycerol [cytoplasm]. Genes: peg.1488 or peg.3579 or peg.3582. EC 2.7.1.30
- ATP:D-Gluconate 6-phosphotransferase (rxn01275): ADP + 6-phospho-D-gluconate + H(+) <=> D-gluconate + ATP [cytoplasm]. Genes: peg.2321. EC 2.7.1.12
- dTTP:alpha-D-glucose-1-phosphate thymidylyltransferase (rxn01675): diphosphate + dTDP-alpha-D-glucose <=> alpha-D-glucose 1-phosphate + H(+) + dTTP [cytoplasm]. Genes: peg.5160. EC 2.7.7.24
- ATP:D-tagatose-6-phosphate 1-phosphotransferase (rxn02314): D-tagatofuranose 6-phosphate + ATP <=> ADP + D-tagatofuranose 1,6-bisphosphate + H(+) [cytoplasm]. Genes: peg.3561. EC 2.7.1.144
- ATP:D-xylulose 5-phosphotransferase (rxn01199): ADP + D-xylulose 5-phosphate + H(+) <=> ATP + alpha-D-xylulofuranose [cytoplasm]. Genes: peg.2343. EC 2.7.1.17
- ATP:D-fructose-1-phosphate 6-phosphotransferase (rxn01492): ADP + beta-D-fructose 1,6-bisphosphate + H(+) <=> beta-D-fructose 1-phosphate + ATP [cytoplasm]. Genes: peg.3561. EC 2.7.1.56
- CTP:3-deoxy-D-manno-octulosonate cytidylyltransferase (rxn02405): CTP + 3-deoxy-D-manno-octulosonate => diphosphate + CMP-3-deoxy-beta-D-manno-octulosonate [cytoplasm]. Genes: peg.2979. EC 2.7.7.38
- R02750 (rxn01987): ADP + 2-deoxy-D-ribose 5-phosphate + H(+) <=> ATP + 2-deoxy-D-ribose [cytoplasm]. Genes: peg.1950. EC 2.7.1.15, 2.7.1.229
- UTP:alpha-D-glucose-1-phosphate uridylyltransferase (rxn00213): UTP + alpha-D-glucose 1-phosphate + H(+) <=> diphosphate + UDP-alpha-D-glucose [cytoplasm]. Genes: peg.2023. EC 2.7.7.9
- R05223 (rxn03538): GMP + adenosylcob(III)alamin + H(+) <=> adenosylcob(III)inamide-GDP + alpha-ribazole [cytoplasm]. Genes: peg.1282. EC 2.7.8.26
- R06558 (rxn04413): GDP + adenosylcob(III)inamide phosphate + H(+) <=> GTP + adenosylcob(III)inamide [cytoplasm]. Genes: peg.1279. EC 2.7.1.156
- ATP:D-ribose 5-phosphotransferase (rxn00772): ADP + alpha-D-ribofuranose 5-phosphate <=> D-ribose + ATP + H(+) [cytoplasm]. Genes: peg.1950. EC 2.7.1.15
- R05222 (rxn03537): GTP + adenosylcob(III)inamide phosphate + H(+) <=> diphosphate + adenosylcob(III)inamide-GDP [cytoplasm]. Genes: peg.1279. EC 2.7.7.62
- R05221 (rxn03536): ADP + adenosylcob(III)inamide phosphate + H(+) <=> adenosylcob(III)inamide + ATP [cytoplasm]. Genes: peg.1279. EC 2.7.1.156
- ATP:D-glucose 6-phosphotransferase (rxn00216): ADP + D-glucose 6-phosphate + H(+) <=> D-glucose + ATP [cytoplasm]. Genes: peg.3193. EC 2.7.1.2, 2.7.1.1
- ATP:D-glycero-beta-D-manno-heptose 1-phosphate adenylyltransferase (rxn03916): ADP-D-glycero-beta-D-manno-heptose + diphosphate <=> D-glycero-beta-D-manno-heptose 1-phosphate + ATP + H(+) [cytoplasm]. Genes: peg.4993. EC 2.7.7.70
- ATP:riboflavin 5'-phosphotransferase (rxn00392): ADP + FMN <=> ATP + 2 H(+) + riboflavin [cytoplasm]. Genes: peg.4561. EC 2.7.1.26
- ATP:FMN adenylyltransferase (rxn00122): FMN + ATP + H(+) => diphosphate + FAD [cytoplasm]. Genes: peg.4561. EC 2.7.7.2
- ATP:N-acetyl-L-glutamate 5-phosphotransferase (rxn01917): ADP + N-acetyl-L-glutamyl 5-phosphate <=> ATP + N-acetyl-L-glutamate [cytoplasm]. Genes: peg.5320. EC 2.7.2.8
- ATP:L-aspartate 4-phosphotransferase (rxn00337): ADP + 4-phospho-L-aspartate <=> L-aspartate + ATP [cytoplasm]. Genes: peg.905. EC 2.7.2.4
- ATP:acetate phosphotransferase (rxn00225): ADP + acetyl phosphate <=> ATP + acetate [cytoplasm]. Genes: peg.837. EC 2.7.2.1
- ATP:AMP phosphotransferase (rxn00097): 2 ADP <=> AMP + ATP [cytoplasm]. Genes: peg.3686. EC 2.7.4.3
- adenylate kinase (Inorganic triphosphate) (rxn10052): ADP + diphosphate <=> AMP + H(+) + triphosphate [cytoplasm]. Genes: peg.3686. EC 2.7.4.3
- ATP:nicotinamide-nucleotide adenylyltransferase (rxn00105): diphosphate + NAD(+) <=> ATP + H(+) + beta-nicotinamide D-ribonucleotide [cytoplasm]. Genes: peg.4005 or peg.4914. EC 2.7.7.1, 2.7.7.18
- ATP:propanoate phosphotransferase (rxn00985): propanoate + ATP <=> ADP + propanoyl phosphate [cytoplasm]. Genes: peg.837. EC 2.7.2.15, 2.7.2.1
- ATP:dAMP phosphotransferase (rxn01127): ADP + dADP <=> ATP + dAMP [cytoplasm]. Genes: peg.3686. EC 2.7.4.3, 2.7.4.4
- ATP:dGDP phosphotransferase (rxn01353): ADP + dGTP <=> ATP + dGDP [cytoplasm]. Genes: peg.3806. EC 2.7.4.6
- ATP:dCMP phosphotransferase (rxn01219): ADP + dCDP <=> ATP + dCMP [cytoplasm]. Genes: peg.3163. EC 2.7.4.25
- diacylglycerol kinase (n-C12:0) (rxn08294): ADP + 1,2-didodecanoyl-sn-glycerol 3-phosphate <=> ATP + 1,2-Diacyl-sn-glycerol (didodecanoyl, n-C12:0) [cytoplasm]. Genes: peg.3603. EC 2.7.1.107
- diacylglycerol kinase (n-C14:1) (rxn08296): ADP + 1,2-ditetradec-7-enoyl-sn-glycerol 3-phosphate <=> ATP + 1,2-Diacyl-sn-glycerol (ditetradec-7-enoyl, n-C14:1) [cytoplasm]. Genes: peg.3603. EC 2.7.1.107
- diacylglycerol kinase (n-C16:1) (rxn08298): ADP + 1,2-dihexadec-9-enoyl-sn-glycerol 3-phosphate <=> ATP + 1,2-Diacyl-sn-glycerol (dihexadec-9-enoyl, n-C16:1) [cytoplasm]. Genes: peg.3603. EC 2.7.1.107
- diacylglycerol kinase (n-C18:1) (rxn08300): ADP + 1,2-dioctadec-11-enoyl-sn-glycerol 3-phosphate <=> ATP + 1,2-Diacyl-sn-glycerol (dioctadec-11-enoyl, n-C18:1) [cytoplasm]. Genes: peg.3603. EC 2.7.1.107
- ATP:dTMP phosphotransferase (rxn01513): ADP + dTDP <=> ATP + dTMP [cytoplasm]. Genes: peg.2962. EC 2.7.4.9
